Organism: Sesamum indicum. Proteins placed by automatic annotation (unreviewed entries).

Member: phosphoenolpyruvate carboxykinase (ATP) (EC 4.1.1.49). Genes: LOC105158557 (A0A6I9STH3), LOC105159057 (A0A6I9SXI9), LOC105177864 (A0A6I9UGV9)
  oxaloacetate + ATP = phosphoenolpyruvate + ADP + CO2 [RHEA:18617]

Pathway: gluconeogenesis (carbohydrate biosynthesis) in Sesamum indicum.
